iron reduction and absorption

Organism: Zea mays M162W
Source: MaizeGDB_E2P2_M162W E2P2 pathway table (computationally predicted pathway/genome database)

Steps:
1. 2 siderophore-bound Fe(III) + NADH => 2 siderophore-bound Fe(II) + NAD+ + H+ (EC 1.16.1.7; FERRIC-CHELATE-REDUCTASE-RXN)
   enzyme: ferric-chelate reductase (NADH), encoded by Zm00033ab085900
2. a siderophore-bound Fe(II) + H+ => a siderophore + Fe2+ (RXN-14960; spontaneous)
3. 2 Fe2+ [out] => 2 Fe2+ [in] (TRANS-RXN-171; location: extracellular space to cytosol)
   no enzyme is linked to this step in the database

Genes (1): Zm00033ab085900

Identifier: PWY-5934
Synonyms: Fe(III)-reduction; Fe(II) transport; Fe(III)-chelation and Fe(II) transport; strategy I iron uptake
Pathway class: Iron Metabolism
Evidence in the reference record: experimental
References: PMID 10067892, 11389759, 12084823

Summary (from the reference record of this pathway):
Iron deficiency effects all aspects of plant development especially photosynthesis, respiration, and growth processes. Though abundant in soil iron is frequently in an insoluble form and consequently plants have evolved several tightly regulated strategies to absorb this vital micronutrient. Chelation of Fe3+ by secreted molecules from the plant roots is one such strategy [PMID 17449639]. Under low Fe conditions an iron chelate reductase is induced wich reduce the Fe3+ to Fe2+. This is then taken into the plant by Fe-regulated transporters in the roots, this mechanism is wide spread in non graminaceous plants.
